Fatty acid biosynthesis - Tateyamaria omphalii
KEGG pathway tom00061
Organism: Tateyamaria omphalii (Prokaryotes > Bacteria > Alphaproteobacteria > Tateyamaria)
Projected from a reference pathway through KEGG orthologs, so not all of it need apply to this organism.
Class: Metabolism > Lipid metabolism

[Fatty acid biosynthesis, elongation (module M00083, complete in this genome)]
1. Acetyl-[acyl-carrier protein] + Malonyl-[acyl-carrier protein] => Acetoacetyl-[acp]. Acetyl-[acyl-carrier protein] + Malonyl-[acyl-carrier protein] <=> Acetoacetyl-[acp] + CO2 + Acyl-carrier protein (R04355, EC 2.3.1.179, 2.3.1.41). Catalysed by 3-oxoacyl-[acyl-carrier-protein] synthase I: BWR18_03400; 3-oxoacyl-[acyl-carrier-protein] synthase II: BWR18_05180.
2. Acetoacetyl-[acp] <=> (3R)-3-Hydroxybutanoyl-[acyl-carrier protein]. (3R)-3-Hydroxybutanoyl-[acyl-carrier protein] + NADP+ <=> Acetoacetyl-[acp] + NADPH + H+ (R04533, EC 1.1.1.100). Catalysed by 3-oxoacyl-[acyl-carrier protein] reductase: BWR18_00165, BWR18_10235, BWR18_08630, BWR18_05165, fabG (BWR18_20320).
3. (3R)-3-Hydroxybutanoyl-[acyl-carrier protein] <=> But-2-enoyl-[acyl-carrier protein]. (3R)-3-Hydroxybutanoyl-[acyl-carrier protein] <=> But-2-enoyl-[acyl-carrier protein] + H2O (R04428, EC 4.2.1.59). Catalysed by 3-hydroxyacyl-[acyl-carrier protein] dehydratase / trans-2-decenoyl-[acyl-carrier protein] isomerase: BWR18_03405; 3-hydroxyacyl-[acyl-carrier-protein] dehydratase: BWR18_06175.
4. But-2-enoyl-[acyl-carrier protein] <=> Butyryl-[acp]. Butyryl-[acp] + NAD+ <=> But-2-enoyl-[acyl-carrier protein] + NADH + H+ (R04429, EC 1.3.1.9). Catalysed by enoyl-[acyl-carrier protein] reductase I: BWR18_03395, BWR18_19545, BWR18_08260. Alternatively: Butyryl-[acp] + NADP+ <=> But-2-enoyl-[acyl-carrier protein] + NADPH + H+ (R04430, EC 1.3.1.10). Catalysed by enoyl-[acyl-carrier protein] reductase I: BWR18_03395, BWR18_19545, BWR18_08260.
5. Butyryl-[acp] + Malonyl-[acyl-carrier protein] => 3-Oxohexanoyl-[acp]. Butyryl-[acp] + Malonyl-[acyl-carrier protein] <=> 3-Oxohexanoyl-[acp] + CO2 + Acyl-carrier protein (R04952, EC 2.3.1.179, 2.3.1.41). Catalysed by 3-oxoacyl-[acyl-carrier-protein] synthase I: BWR18_03400; 3-oxoacyl-[acyl-carrier-protein] synthase II: BWR18_05180.
6. 3-Oxohexanoyl-[acp] <=> (3R)-3-Hydroxyhexanoyl-[acyl-carrier protein]. (3R)-3-Hydroxyhexanoyl-[acyl-carrier protein] + NADP+ <=> 3-Oxohexanoyl-[acp] + NADPH + H+ (R04953, EC 1.1.1.100). Catalysed by 3-oxoacyl-[acyl-carrier protein] reductase: BWR18_00165, BWR18_10235, BWR18_08630, BWR18_05165, fabG.
7. (3R)-3-Hydroxyhexanoyl-[acyl-carrier protein] <=> trans-Hex-2-enoyl-[acp]. (3R)-3-Hydroxyhexanoyl-[acyl-carrier protein] <=> trans-Hex-2-enoyl-[acp] + H2O (R04954, EC 4.2.1.59). Catalysed by 3-hydroxyacyl-[acyl-carrier protein] dehydratase / trans-2-decenoyl-[acyl-carrier protein] isomerase: BWR18_03405; 3-hydroxyacyl-[acyl-carrier-protein] dehydratase: BWR18_06175.
8. trans-Hex-2-enoyl-[acp] <=> Hexanoyl-[acp]. Hexanoyl-[acp] + NAD+ <=> trans-Hex-2-enoyl-[acp] + NADH + H+ (R04955, EC 1.3.1.9). Catalysed by enoyl-[acyl-carrier protein] reductase I: BWR18_03395, BWR18_19545, BWR18_08260. Alternatively: Hexanoyl-[acp] + NADP+ <=> trans-Hex-2-enoyl-[acp] + NADPH + H+ (R04956, EC 1.3.1.10). Catalysed by enoyl-[acyl-carrier protein] reductase I: BWR18_03395, BWR18_19545, BWR18_08260.
9. Hexanoyl-[acp] + Malonyl-[acyl-carrier protein] => 3-Oxooctanoyl-[acp]. Hexanoyl-[acp] + Malonyl-[acyl-carrier protein] <=> 3-Oxooctanoyl-[acp] + CO2 + Acyl-carrier protein (R04957, EC 2.3.1.179, 2.3.1.41). Catalysed by 3-oxoacyl-[acyl-carrier-protein] synthase I: BWR18_03400; 3-oxoacyl-[acyl-carrier-protein] synthase II: BWR18_05180.
10. 3-Oxooctanoyl-[acp] <=> (3R)-3-Hydroxyoctanoyl-[acyl-carrier protein]. (3R)-3-Hydroxyoctanoyl-[acyl-carrier protein] + NADP+ <=> 3-Oxooctanoyl-[acp] + NADPH + H+ (R04536, EC 1.1.1.100). Catalysed by 3-oxoacyl-[acyl-carrier protein] reductase: BWR18_00165, BWR18_10235, BWR18_08630, BWR18_05165, fabG.
11. (3R)-3-Hydroxyoctanoyl-[acyl-carrier protein] <=> trans-Oct-2-enoyl-[acp]. (3R)-3-Hydroxyoctanoyl-[acyl-carrier protein] <=> trans-Oct-2-enoyl-[acp] + H2O (R04537, EC 4.2.1.59). Catalysed by 3-hydroxyacyl-[acyl-carrier protein] dehydratase / trans-2-decenoyl-[acyl-carrier protein] isomerase: BWR18_03405; 3-hydroxyacyl-[acyl-carrier-protein] dehydratase: BWR18_06175.
12. trans-Oct-2-enoyl-[acp] <=> Octanoyl-[acp]. Octanoyl-[acp] + NAD+ <=> trans-Oct-2-enoyl-[acp] + NADH + H+ (R04958, EC 1.3.1.9). Catalysed by enoyl-[acyl-carrier protein] reductase I: BWR18_03395, BWR18_19545, BWR18_08260. Alternatively: Octanoyl-[acp] + NADP+ <=> trans-Oct-2-enoyl-[acp] + NADPH + H+ (R04959, EC 1.3.1.10). Catalysed by enoyl-[acyl-carrier protein] reductase I: BWR18_03395, BWR18_19545, BWR18_08260.
13. Octanoyl-[acp] + Malonyl-[acyl-carrier protein] => 3-Oxodecanoyl-[acp]. Octanoyl-[acp] + Malonyl-[acyl-carrier protein] <=> 3-Oxodecanoyl-[acp] + CO2 + Acyl-carrier protein (R04960, EC 2.3.1.179, 2.3.1.41). Catalysed by 3-oxoacyl-[acyl-carrier-protein] synthase I: BWR18_03400; 3-oxoacyl-[acyl-carrier-protein] synthase II: BWR18_05180.
14. 3-Oxodecanoyl-[acp] <=> (3R)-3-Hydroxydecanoyl-[acyl-carrier protein]. (3R)-3-Hydroxydecanoyl-[acyl-carrier protein] + NADP+ <=> 3-Oxodecanoyl-[acp] + NADPH (R04534, EC 1.1.1.100). Catalysed by 3-oxoacyl-[acyl-carrier protein] reductase: BWR18_00165, BWR18_10235, BWR18_08630, BWR18_05165, fabG.
15. (3R)-3-Hydroxydecanoyl-[acyl-carrier protein] <=> trans-Dec-2-enoyl-[acp]. (3R)-3-Hydroxydecanoyl-[acyl-carrier protein] <=> trans-Dec-2-enoyl-[acp] + H2O (R04535, EC 4.2.1.59). Catalysed by 3-hydroxyacyl-[acyl-carrier protein] dehydratase / trans-2-decenoyl-[acyl-carrier protein] isomerase: BWR18_03405; 3-hydroxyacyl-[acyl-carrier-protein] dehydratase: BWR18_06175.
16. trans-Dec-2-enoyl-[acp] <=> Decanoyl-[acp]. Decanoyl-[acp] + NAD+ <=> trans-Dec-2-enoyl-[acp] + NADH + H+ (R04961, EC 1.3.1.9). Catalysed by enoyl-[acyl-carrier protein] reductase I: BWR18_03395, BWR18_19545, BWR18_08260. Alternatively: Decanoyl-[acp] + NADP+ <=> trans-Dec-2-enoyl-[acp] + NADPH + H+ (R04962, EC 1.3.1.10). Catalysed by enoyl-[acyl-carrier protein] reductase I: BWR18_03395, BWR18_19545, BWR18_08260.
17. Decanoyl-[acp] + Malonyl-[acyl-carrier protein] => 3-Oxododecanoyl-[acp]. Decanoyl-[acp] + Malonyl-[acyl-carrier protein] <=> 3-Oxododecanoyl-[acp] + CO2 + Acyl-carrier protein (R04963, EC 2.3.1.179, 2.3.1.41). Catalysed by 3-oxoacyl-[acyl-carrier-protein] synthase I: BWR18_03400; 3-oxoacyl-[acyl-carrier-protein] synthase II: BWR18_05180.
18. 3-Oxododecanoyl-[acp] <=> (3R)-3-Hydroxydodecanoyl-[acyl-carrier protein]. (3R)-3-Hydroxydodecanoyl-[acyl-carrier protein] + NADP+ <=> 3-Oxododecanoyl-[acp] + NADPH + H+ (R04964, EC 1.1.1.100). Catalysed by 3-oxoacyl-[acyl-carrier protein] reductase: BWR18_00165, BWR18_10235, BWR18_08630, BWR18_05165, fabG.
19. (3R)-3-Hydroxydodecanoyl-[acyl-carrier protein] <=> trans-Dodec-2-enoyl-[acp]. (3R)-3-Hydroxydodecanoyl-[acyl-carrier protein] <=> trans-Dodec-2-enoyl-[acp] + H2O (R04965, EC 4.2.1.59). Catalysed by 3-hydroxyacyl-[acyl-carrier protein] dehydratase / trans-2-decenoyl-[acyl-carrier protein] isomerase: BWR18_03405; 3-hydroxyacyl-[acyl-carrier-protein] dehydratase: BWR18_06175.
20. trans-Dodec-2-enoyl-[acp] <=> Dodecanoyl-[acyl-carrier protein]. Dodecanoyl-[acyl-carrier protein] + NAD+ <=> trans-Dodec-2-enoyl-[acp] + NADH + H+ (R04724, EC 1.3.1.9). Catalysed by enoyl-[acyl-carrier protein] reductase I: BWR18_03395, BWR18_19545, BWR18_08260. Alternatively: Dodecanoyl-[acyl-carrier protein] + NADP+ <=> trans-Dodec-2-enoyl-[acp] + NADPH + H+ (R04725, EC 1.3.1.10). Catalysed by enoyl-[acyl-carrier protein] reductase I: BWR18_03395, BWR18_19545, BWR18_08260.
21. Dodecanoyl-[acyl-carrier protein] + Malonyl-[acyl-carrier protein] => 3-Oxotetradecanoyl-[acp]. Dodecanoyl-[acyl-carrier protein] + Malonyl-[acyl-carrier protein] <=> 3-Oxotetradecanoyl-[acp] + CO2 + Acyl-carrier protein (R04726, EC 2.3.1.179, 2.3.1.41). Catalysed by 3-oxoacyl-[acyl-carrier-protein] synthase I: BWR18_03400; 3-oxoacyl-[acyl-carrier-protein] synthase II: BWR18_05180.
22. 3-Oxotetradecanoyl-[acp] <=> (3R)-3-Hydroxytetradecanoyl-[acyl-carrier protein]. (3R)-3-Hydroxytetradecanoyl-[acyl-carrier protein] + NADP+ <=> 3-Oxotetradecanoyl-[acp] + NADPH + H+ (R04566, EC 1.1.1.100). Catalysed by 3-oxoacyl-[acyl-carrier protein] reductase: BWR18_00165, BWR18_10235, BWR18_08630, BWR18_05165, fabG.
23. (3R)-3-Hydroxytetradecanoyl-[acyl-carrier protein] <=> trans-Tetradec-2-enoyl-[acp]. (3R)-3-Hydroxytetradecanoyl-[acyl-carrier protein] <=> trans-Tetradec-2-enoyl-[acp] + H2O (R04568, EC 4.2.1.59). Catalysed by 3-hydroxyacyl-[acyl-carrier protein] dehydratase / trans-2-decenoyl-[acyl-carrier protein] isomerase: BWR18_03405; 3-hydroxyacyl-[acyl-carrier-protein] dehydratase: BWR18_06175.
24. trans-Tetradec-2-enoyl-[acp] <=> Tetradecanoyl-[acp]. Tetradecanoyl-[acp] + NAD+ <=> trans-Tetradec-2-enoyl-[acp] + NADH + H+ (R04966, EC 1.3.1.9). Catalysed by enoyl-[acyl-carrier protein] reductase I: BWR18_03395, BWR18_19545, BWR18_08260. Alternatively: Tetradecanoyl-[acp] + NADP+ <=> trans-Tetradec-2-enoyl-[acp] + NADPH + H+ (R04967, EC 1.3.1.10). Catalysed by enoyl-[acyl-carrier protein] reductase I: BWR18_03395, BWR18_19545, BWR18_08260.
25. Tetradecanoyl-[acp] + Malonyl-[acyl-carrier protein] => 3-Oxohexadecanoyl-[acp]. Tetradecanoyl-[acp] + Malonyl-[acyl-carrier protein] <=> 3-Oxohexadecanoyl-[acp] + CO2 + Acyl-carrier protein (R04968, EC 2.3.1.179, 2.3.1.41). Catalysed by 3-oxoacyl-[acyl-carrier-protein] synthase I: BWR18_03400; 3-oxoacyl-[acyl-carrier-protein] synthase II: BWR18_05180.
26. 3-Oxohexadecanoyl-[acp] <=> (3R)-3-Hydroxypalmitoyl-[acyl-carrier protein]. (3R)-3-Hydroxypalmitoyl-[acyl-carrier protein] + NADP+ <=> 3-Oxohexadecanoyl-[acp] + NADPH + H+ (R04543, EC 1.1.1.100). Catalysed by 3-oxoacyl-[acyl-carrier protein] reductase: BWR18_00165, BWR18_10235, BWR18_08630, BWR18_05165, fabG.
27. (3R)-3-Hydroxypalmitoyl-[acyl-carrier protein] <=> trans-Hexadec-2-enoyl-[acp]. (3R)-3-Hydroxypalmitoyl-[acyl-carrier protein] <=> trans-Hexadec-2-enoyl-[acp] + H2O (R04544, EC 4.2.1.59). Catalysed by 3-hydroxyacyl-[acyl-carrier protein] dehydratase / trans-2-decenoyl-[acyl-carrier protein] isomerase: BWR18_03405; 3-hydroxyacyl-[acyl-carrier-protein] dehydratase: BWR18_06175.
28. trans-Hexadec-2-enoyl-[acp] <=> Hexadecanoyl-[acp]. Hexadecanoyl-[acp] + NAD+ <=> trans-Hexadec-2-enoyl-[acp] + NADH + H+ (R04969, EC 1.3.1.9). Catalysed by enoyl-[acyl-carrier protein] reductase I: BWR18_03395, BWR18_19545, BWR18_08260. Alternatively: Hexadecanoyl-[acp] + NADP+ <=> trans-Hexadec-2-enoyl-[acp] + NADPH + H+ (R04970, EC 1.3.1.10). Catalysed by enoyl-[acyl-carrier protein] reductase I: BWR18_03395, BWR18_19545, BWR18_08260.

[Fatty acid biosynthesis, initiation (module M00082, complete in this genome)]
1. Acetyl-CoA <=> Malonyl-CoA. ATP + Acetyl-CoA + HCO3- <=> ADP + Orthophosphate + Malonyl-CoA (R00742, EC 6.4.1.2). Catalysed by acetyl-CoA carboxylase, biotin carboxylase subunit: BWR18_02485; acetyl-CoA carboxylase carboxyl transferase subunit alpha: BWR18_14570; acetyl-CoA carboxylase carboxyl transferase subunit beta: BWR18_17065; acetyl-CoA carboxylase biotin carboxyl carrier protein: BWR18_02490.
2. Malonyl-CoA => Malonyl-[acyl-carrier protein]. Malonyl-CoA + Acyl-carrier protein <=> CoA + Malonyl-[acyl-carrier protein] (R01626, EC 2.3.1.39). Catalysed by [acyl-carrier-protein] S-malonyltransferase: BWR18_05155.
3. From the substrate of step 1: Acetyl-CoA => Acetyl-[acyl-carrier protein]. Reaction R01624. No gene is listed for this step.
4. Acetyl-[acyl-carrier protein] + Malonyl-[acyl-carrier protein] => Acetoacetyl-[acp]. Reaction R04355 (BWR18_03400, BWR18_05180), as in step 1 of module M00083.
  Alternative to steps 3-4: Acetyl-CoA + Malonyl-[acyl-carrier protein] => Acetoacetyl-[acp]. Acetyl-CoA + Malonyl-[acyl-carrier protein] <=> Acetoacetyl-[acp] + CoA + CO2 (R10707, EC 2.3.1.180). Catalysed by 3-oxoacyl-[acyl-carrier-protein] synthase III: BWR18_08060.

[Further reactions]
  Hexadecanoic acid => Palmitoyl-CoA. ATP + Hexadecanoic acid + CoA <=> AMP + Palmitoyl-CoA + Diphosphate (R01280, EC 6.2.1.3). Catalysed by long-chain-fatty-acid---CoA ligase: BWR18_18285, BWR18_00490.
  Acyl-[acyl-carrier protein] + Malonyl-[acyl-carrier protein] => 3-Oxoacyl-[acyl-carrier protein]. Acyl-[acyl-carrier protein] + Malonyl-[acyl-carrier protein] <=> 3-Oxoacyl-[acyl-carrier protein] + CO2 + Acyl-carrier protein (R02768, EC 2.3.1.179, 2.3.1.41). Catalysed by 3-oxoacyl-[acyl-carrier-protein] synthase I: BWR18_03400; 3-oxoacyl-[acyl-carrier-protein] synthase II: BWR18_05180.
  3-Oxoacyl-[acyl-carrier protein] <=> (3R)-3-Hydroxyacyl-[acyl-carrier protein]. (3R)-3-Hydroxyacyl-[acyl-carrier protein] + NADP+ <=> 3-Oxoacyl-[acyl-carrier protein] + NADPH + H+ (R02767, EC 1.1.1.100). Catalysed by 3-oxoacyl-[acyl-carrier protein] reductase: BWR18_00165, BWR18_10235, BWR18_08630, BWR18_05165, fabG.
  (3R)-3-Hydroxyacyl-[acyl-carrier protein] <=> trans-2,3-Dehydroacyl-[acyl-carrier protein]. (3R)-3-Hydroxyacyl-[acyl-carrier protein] <=> trans-2,3-Dehydroacyl-[acyl-carrier protein] + H2O (R10208, EC 4.2.1.59). Catalysed by 3-hydroxyacyl-[acyl-carrier protein] dehydratase / trans-2-decenoyl-[acyl-carrier protein] isomerase: BWR18_03405; 3-hydroxyacyl-[acyl-carrier-protein] dehydratase: BWR18_06175.
  trans-2,3-Dehydroacyl-[acyl-carrier protein] <=> Acyl-[acyl-carrier protein]. Acyl-[acyl-carrier protein] + NAD+ <=> trans-2,3-Dehydroacyl-[acyl-carrier protein] + NADH + H+ (R01403, EC 1.3.1.9). Catalysed by enoyl-[acyl-carrier protein] reductase I: BWR18_03395, BWR18_19545, BWR18_08260.
  trans-2,3-Dehydroacyl-[acyl-carrier protein] <=> Acyl-[acyl-carrier protein]. Acyl-[acyl-carrier protein] + NADP+ <=> trans-2,3-Dehydroacyl-[acyl-carrier protein] + NADPH + H+ (R01404, EC 1.3.1.10). Catalysed by enoyl-[acyl-carrier protein] reductase I: BWR18_03395, BWR18_19545, BWR18_08260.
  Hexadecanoyl-[acp] + Malonyl-[acyl-carrier protein] => 3-Oxostearoyl-[acp]. Hexadecanoyl-[acp] + Malonyl-[acyl-carrier protein] <=> 3-Oxostearoyl-[acp] + Acyl-carrier protein + CO2 (R07762, EC 2.3.1.179, 2.3.1.41). Catalysed by 3-oxoacyl-[acyl-carrier-protein] synthase I: BWR18_03400; 3-oxoacyl-[acyl-carrier-protein] synthase II: BWR18_05180.
  3-Oxostearoyl-[acp] <=> (3R)-3-Hydroxyoctadecanoyl-[acyl-carrier protein]. 3-Oxostearoyl-[acp] + NADPH + H+ <=> (3R)-3-Hydroxyoctadecanoyl-[acyl-carrier protein] + NADP+ (R07763, EC 1.1.1.100). Catalysed by 3-oxoacyl-[acyl-carrier protein] reductase: BWR18_00165, BWR18_10235, BWR18_08630, BWR18_05165, fabG.
  (3R)-3-Hydroxyoctadecanoyl-[acyl-carrier protein] <=> (2E)-Octadecenoyl-[acp]. (3R)-3-Hydroxyoctadecanoyl-[acyl-carrier protein] <=> (2E)-Octadecenoyl-[acp] + H2O (R07764, EC 2.3.1.-, 4.2.1.-). Catalysed by 3-hydroxyacyl-[acyl-carrier-protein] dehydratase: BWR18_06175.
  (2E)-Octadecenoyl-[acp] <=> Octadecanoyl-[acyl-carrier protein]. (2E)-Octadecenoyl-[acp] + NADH + H+ <=> Octadecanoyl-[acyl-carrier protein] + NAD+ (R07765, EC 1.3.1.9). Catalysed by enoyl-[acyl-carrier protein] reductase I: BWR18_03395, BWR18_19545, BWR18_08260.
  trans-Dec-2-enoyl-[acp] <=> cis-Dec-3-enoyl-[acp] (R07639, EC 5.3.3.14). Catalysed by 3-hydroxyacyl-[acyl-carrier protein] dehydratase / trans-2-decenoyl-[acyl-carrier protein] isomerase: BWR18_03405.
  Long-chain fatty acid => Long-chain acyl-CoA. ATP + Long-chain fatty acid + CoA <=> AMP + Diphosphate + Long-chain acyl-CoA (R00390, EC 6.2.1.3). Catalysed by long-chain-fatty-acid---CoA ligase: BWR18_18285, BWR18_00490.

[Other genes on the map]
  BWR18_07360: phosphopantetheine-binding protein [K02078]
  BWR18_05170: acyl carrier protein [K02078]

[Modules complete in this genome]
  beta-Oxidation, acyl-CoA synthesis (M00086)
  Fatty acid biosynthesis, initiation (M00082)
  Fatty acid biosynthesis, elongation (M00083)
